Arginine and proline metabolism - Rhodomicrobium lacus
KEGG pathway rlac00330
Organism: Rhodomicrobium lacus (Prokaryotes > Bacteria > Alphaproteobacteria > Rhodomicrobium)
Derived from the reference map by orthology, which does not show that the pathway is active here.
Only part of this genome's gene assignments is listed here.
Class: Metabolism > Amino acid metabolism

Proline biosynthesis, glutamate => proline (module M00015, complete in this genome):
1. L-Glutamate => L-Glutamyl 5-phosphate. ATP + L-Glutamate <=> ADP + L-Glutamyl 5-phosphate (R00239, EC 2.7.2.11). Catalysed by glutamate 5-kinase: proB (QMO75_01330).
2. L-Glutamyl 5-phosphate => L-Glutamate 5-semialdehyde. L-Glutamate 5-semialdehyde + Orthophosphate + NADP+ <=> L-Glutamyl 5-phosphate + NADPH + H+ (R03313, EC 1.2.1.41). Catalysed by glutamate-5-semialdehyde dehydrogenase: QMO75_01340.
3. L-Glutamate 5-semialdehyde <=> (S)-1-Pyrroline-5-carboxylate. L-Glutamate 5-semialdehyde <=> (S)-1-Pyrroline-5-carboxylate + H2O (R03314). Non-enzymatic.
4. (S)-1-Pyrroline-5-carboxylate <=> L-Proline. L-Proline + NADP+ <=> (S)-1-Pyrroline-5-carboxylate + NADPH + H+ (R01251, EC 1.5.1.2). Catalysed by pyrroline-5-carboxylate reductase: proC (QMO75_15775).

Polyamine biosynthesis, arginine => ornithine => putrescine (module M00134, complete in this genome):
1. L-Arginine => L-Ornithine. L-Arginine + 2 H2O <=> L-Ornithine + CO2 + 2 Ammonia (R13308, EC 3.5.3.27). Catalysed by arginine dihydrolase: QMO75_15715.
2. L-Ornithine => Putrescine. L-Ornithine <=> Putrescine + CO2 (R00670, EC 4.1.1.17). Catalysed by ornithine decarboxylase: QMO75_15170.

Proline degradation, proline => glutamate (module M00970, complete in this genome):
1. L-Proline => (S)-1-Pyrroline-5-carboxylate. L-Proline + Quinone <=> (S)-1-Pyrroline-5-carboxylate + Hydroquinone (R01253, EC 1.5.5.2). Catalysed by RHH-type transcriptional regulator, proline utilization regulon repressor / proline dehydrogenase / delta 1-pyrroline-5-carboxylate dehydrogenase: putA (QMO75_00340).
2. (S)-1-Pyrroline-5-carboxylate <=> L-Glutamate 5-semialdehyde. L-Glutamate 5-semialdehyde <=> (S)-1-Pyrroline-5-carboxylate + H2O (R03314). Non-enzymatic.
3. L-Glutamate 5-semialdehyde => L-Glutamate. L-Glutamate 5-semialdehyde + NADP+ + H2O <=> L-Glutamate + NADPH + H+ (R13148, EC 1.2.1.88). Catalysed by RHH-type transcriptional regulator, proline utilization regulon repressor / proline dehydrogenase / delta 1-pyrroline-5-carboxylate dehydrogenase: putA.

Proline metabolism (module M00972, partly present):
1. L-Ornithine <=> L-Glutamate 5-semialdehyde. L-Ornithine + 2-Oxoglutarate <=> L-Glutamate 5-semialdehyde + L-Glutamate (R00667, EC 2.6.1.13). Catalysed by ornithine--oxo-acid transaminase: QMO75_12120, rocD (QMO75_15720).
2. L-Glutamate 5-semialdehyde <=> (S)-1-Pyrroline-5-carboxylate. L-Glutamate 5-semialdehyde <=> (S)-1-Pyrroline-5-carboxylate + H2O (R03314). Non-enzymatic.
3. (S)-1-Pyrroline-5-carboxylate <=> L-Proline. L-Proline + NAD+ <=> (S)-1-Pyrroline-5-carboxylate + NADH + H+ (R01248, EC 1.5.1.2). Catalysed by pyrroline-5-carboxylate reductase: proC. Alternatively: Reaction R01251 (proC), as in step 4 of module M00015.
4. L-Proline => (S)-1-Pyrroline-5-carboxylate. Reaction R01253 (putA), as in step 1 of module M00970.

Further reactions:
* 4-Guanidinobutanamide => 4-Guanidinobutanoate. 4-Guanidinobutanamide + H2O <=> 4-Guanidinobutanoate + Ammonia (R03180, EC 3.5.1.4). Catalysed by amidase: QMO75_04040, QMO75_10795.
* Agmatine => N-Carbamoylputrescine. Agmatine + H2O <=> N-Carbamoylputrescine + Ammonia (R01416, EC 3.5.3.12). Catalysed by agmatine deiminase: QMO75_04620.
* N-Carbamoylputrescine => Putrescine. N-Carbamoylputrescine + H2O <=> Putrescine + CO2 + Ammonia (R01152, EC 3.5.1.53). Catalysed by N-carbamoylputrescine amidase: aguB (QMO75_04615).
* Putrescine => N-Acetylputrescine. Acetyl-CoA + Putrescine <=> CoA + N-Acetylputrescine (R01154, EC 2.3.1.57). Catalysed by diamine N-acetyltransferase: speG (QMO75_04370).
* Carboxyspermidine => Spermidine. Carboxyspermidine <=> Spermidine + CO2 (R09081, EC 4.1.1.96). Catalysed by carboxynorspermidine decarboxylase: QMO75_04995.
* Agmatine => N1-[(S)-3-amino-3-carboxypropyl]agmatine. N1-[(S)-3-amino-3-carboxypropyl]agmatine + NADP+ + H2O <=> Agmatine + L-Aspartate 4-semialdehyde + NADPH + H+ (R13291, EC 1.5.1.55). Catalysed by carboxyaminopropylagmatine dehydrogenase: QMO75_04990.
* Creatinine => N-Methylhydantoin. Creatinine + H2O <=> N-Methylhydantoin + Ammonia (R02922, EC 3.5.4.21). Catalysed by cytosine/creatinine deaminase: QMO75_04595.
* L-Glutamate 5-semialdehyde => L-Glutamate. L-Glutamate 5-semialdehyde + NAD+ + H2O <=> L-Glutamate + NADH + H+ (R00245, EC 1.2.1.88). Catalysed by RHH-type transcriptional regulator, proline utilization regulon repressor / proline dehydrogenase / delta 1-pyrroline-5-carboxylate dehydrogenase: putA.
* (S)-1-Pyrroline-5-carboxylate => L-Glutamate. (S)-1-Pyrroline-5-carboxylate + NAD+ + 2 H2O <=> L-Glutamate + NADH + H+ (R00707, EC 1.2.1.88). Catalysed by RHH-type transcriptional regulator, proline utilization regulon repressor / proline dehydrogenase / delta 1-pyrroline-5-carboxylate dehydrogenase: putA.
* L-1-Pyrroline-3-hydroxy-5-carboxylate => Hydroxyproline. Hydroxyproline + NAD+ <=> L-1-Pyrroline-3-hydroxy-5-carboxylate + NADH + H+ (R03291, EC 1.5.1.2). Catalysed by pyrroline-5-carboxylate reductase: proC.
* L-1-Pyrroline-3-hydroxy-5-carboxylate => Hydroxyproline. Hydroxyproline + NADP+ <=> L-1-Pyrroline-3-hydroxy-5-carboxylate + NADPH + H+ (R03293, EC 1.5.1.2). Catalysed by pyrroline-5-carboxylate reductase: proC.
* L-4-Hydroxyglutamate semialdehyde => L-erythro-4-Hydroxyglutamate. L-erythro-4-Hydroxyglutamate + NADH + H+ <=> L-4-Hydroxyglutamate semialdehyde + NAD+ + H2O (R05051, EC 1.2.1.88). Catalysed by RHH-type transcriptional regulator, proline utilization regulon repressor / proline dehydrogenase / delta 1-pyrroline-5-carboxylate dehydrogenase: putA.
* L-erythro-4-Hydroxyglutamate => (4R)-4-Hydroxy-2-oxoglutarate. L-erythro-4-Hydroxyglutamate + 2-Oxoglutarate <=> (4R)-4-Hydroxy-2-oxoglutarate + L-Glutamate (R05052, EC 2.6.1.1). Catalysed by aspartate aminotransferase: QMO75_02165.
* L-erythro-4-Hydroxyglutamate => (4R)-4-Hydroxy-2-oxoglutarate. D-Aspartate + (4R)-4-Hydroxy-2-oxoglutarate <=> Oxaloacetate + L-erythro-4-Hydroxyglutamate (R05053, EC 2.6.1.21). Catalysed by D-alanine transaminase: QMO75_02885.
* L-1-Pyrroline-3-hydroxy-5-carboxylate => L-erythro-4-Hydroxyglutamate. L-1-Pyrroline-3-hydroxy-5-carboxylate + NAD+ + 2 H2O <=> L-erythro-4-Hydroxyglutamate + NADH + H+ (R04444, EC 1.2.1.88). Catalysed by RHH-type transcriptional regulator, proline utilization regulon repressor / proline dehydrogenase / delta 1-pyrroline-5-carboxylate dehydrogenase: putA.
* L-1-Pyrroline-3-hydroxy-5-carboxylate => L-erythro-4-Hydroxyglutamate. L-1-Pyrroline-3-hydroxy-5-carboxylate + NADP+ + 2 H2O <=> L-erythro-4-Hydroxyglutamate + NADPH + H+ (R04445, EC 1.2.1.88). Catalysed by RHH-type transcriptional regulator, proline utilization regulon repressor / proline dehydrogenase / delta 1-pyrroline-5-carboxylate dehydrogenase: putA.
* Peptide => L-Proline. Peptide + H2O <=> L-Proline + Peptide (R00135, EC 3.4.11.5). Catalysed by proline iminopeptidase: pip (QMO75_13960).
* Carboxynorspermidine => Norspermidine. Carboxynorspermidine <=> Norspermidine + CO2 (R09082, EC 4.1.1.96). Catalysed by carboxynorspermidine decarboxylase: QMO75_04995.

Modules complete in this genome:
* Polyamine biosynthesis, arginine => ornithine => putrescine (M00134)
* Proline biosynthesis, glutamate => proline (M00015)
* Proline degradation, proline => glutamate (M00970)
